A KEGG organism pathway
Organism: Dorea formicigenerans (Prokaryotes > Bacteria > Clostridia > Dorea)
Projected from a reference pathway through KEGG orthologs, so not all of it need apply to this organism.

[Reaction sequence 1 (genes listed for only part of it)]
Step 1: Phosphoenolpyruvate + D-Erythrose 4-phosphate => 2-Dehydro-3-deoxy-D-arabino-heptonate 7-phosphate. Phosphoenolpyruvate + D-Erythrose 4-phosphate + H2O <=> 2-Dehydro-3-deoxy-D-arabino-heptonate 7-phosphate + Orthophosphate (R01826, EC 2.5.1.54). Catalysed by 3-deoxy-7-phosphoheptulonate synthase: NQ560_11175; 3-deoxy-7-phosphoheptulonate synthase: aroF (NQ560_00550).
Step 2: 2-Dehydro-3-deoxy-D-arabino-heptonate 7-phosphate => 3-Dehydroquinate. 2-Dehydro-3-deoxy-D-arabino-heptonate 7-phosphate <=> 3-Dehydroquinate + Orthophosphate (R03083, EC 4.2.3.4). Catalysed by 3-dehydroquinate synthase: aroB (NQ560_00545).
Step 3: 3-Dehydroquinate <=> 3-Dehydroshikimate. 3-Dehydroquinate <=> 3-Dehydroshikimate + H2O (R03084, EC 4.2.1.10). Catalysed by 3-dehydroquinate dehydratase I: aroD (NQ560_13675).
Step 4: 3-Dehydroshikimate <=> Shikimate. Reaction R02413. No gene is listed for this step.
Step 5: Shikimate => Shikimate 3-phosphate. ATP + Shikimate <=> ADP + Shikimate 3-phosphate (R02412, EC 2.7.1.71). Catalysed by shikimate kinase: NQ560_00695.
Step 6: Shikimate 3-phosphate <=> 5-O-(1-Carboxyvinyl)-3-phosphoshikimate. Phosphoenolpyruvate + Shikimate 3-phosphate <=> Orthophosphate + 5-O-(1-Carboxyvinyl)-3-phosphoshikimate (R03460, EC 2.5.1.19). Catalysed by 3-phosphoshikimate 1-carboxyvinyltransferase: aroA (NQ560_10440).
Step 7: 5-O-(1-Carboxyvinyl)-3-phosphoshikimate => Chorismate. 5-O-(1-Carboxyvinyl)-3-phosphoshikimate <=> Chorismate + Orthophosphate (R01714, EC 4.2.3.5). Catalysed by chorismate synthase: aroC (NQ560_08945).

[Further reactions]
  Indoleglycerol phosphate <=> L-Tryptophan. L-Serine + Indoleglycerol phosphate <=> L-Tryptophan + D-Glyceraldehyde 3-phosphate + H2O (R02722, EC 4.2.1.20). Catalysed by tryptophan synthase alpha chain: trpA (NQ560_02195).
  Chorismate <=> Prephenate (R01715, EC 5.4.99.5). Catalysed by chorismate mutase / prephenate dehydratase: pheA (NQ560_08825).
  Prephenate => Phenylpyruvate. Prephenate <=> Phenylpyruvate + H2O + CO2 (R01373, EC 4.2.1.51). Catalysed by chorismate mutase / prephenate dehydratase: pheA.
  Phenylpyruvate <=> L-Phenylalanine. L-Phenylalanine + 2-Oxoglutarate <=> Phenylpyruvate + L-Glutamate (R00694, EC 2.6.1.1, 2.6.1.9). Catalysed by histidinol-phosphate aminotransferase: hisC (NQ560_11185); aspartate aminotransferase: NQ560_11190.
  3-(4-Hydroxyphenyl)pyruvate <=> L-Tyrosine. L-Tyrosine + 2-Oxoglutarate <=> 3-(4-Hydroxyphenyl)pyruvate + L-Glutamate (R00734, EC 2.6.1.1, 2.6.1.9). Catalysed by histidinol-phosphate aminotransferase: hisC; aspartate aminotransferase: NQ560_11190.
  L-Arogenate => L-Phenylalanine. L-Arogenate <=> L-Phenylalanine + H2O + CO2 (R00691, EC 4.2.1.51). Catalysed by chorismate mutase / prephenate dehydratase: pheA.
  Indoleglycerol phosphate <=> Indole. Indoleglycerol phosphate <=> Indole + D-Glyceraldehyde 3-phosphate (R02340, EC 4.2.1.20). Catalysed by tryptophan synthase alpha chain: trpA.
  Indole => L-Tryptophan. L-Serine + Indole <=> L-Tryptophan + H2O (R00674, EC 4.2.1.20). Catalysed by tryptophan synthase alpha chain: trpA.

[Compounds on the reference map, across all species]
Phosphoenolpyruvate; L-Tryptophan; L-Phenylalanine; L-Tyrosine; Anthranilate; 5-Phospho-alpha-D-ribose 1-diphosphate; Phenylpyruvate; 3,4-Dihydroxybenzoate; Chorismate; Prephenate; D-Erythrose 4-phosphate; Quinate; D-Fructose 1,6-bisphosphate; L-Aspartate 4-semialdehyde; Indole; Shikimate; 3-Hydroxybenzoate; L-Arogenate; 3-Dehydroquinate; D-Fructose 1-phosphate; 3-(4-Hydroxyphenyl)pyruvate; 5-O-(1-Carboxyvinyl)-3-phosphoshikimate; 1-(2-Carboxyphenylamino)-1-deoxy-D-ribulose 5-phosphate; 3-Dehydroshikimate; Shikimate 3-phosphate; Indoleglycerol phosphate; N-(5-Phospho-D-ribosyl)anthranilate; 2-Dehydro-3-deoxy-D-arabino-heptonate 7-phosphate; 6-Deoxy-5-ketofructose 1-phosphate; 2-Amino-3,7-dideoxy-D-threo-hept-6-ulosonic acid; L-Homophenylalanine; 2-Oxo-4-phenylbutyric acid; 2-Benzylmalic acid; 3-Benzylmalic acid; (4R,5R)-4,5-Dihydroxycyclohexa-1(6),2-diene-1-carboxylate

Name of this pathway: Phenylalanine, tyrosine and tryptophan biosynthesis - Dorea formicigenerans
KEGG pathway dfm00400
Class: Metabolism > Amino acid metabolism

[Related pathways]
  Glycolysis / Gluconeogenesis; Pentose phosphate pathway; Tyrosine metabolism; Phenylalanine metabolism; Benzoate degradation; Tryptophan metabolism; Carbon fixation by Calvin cycle; Folate biosynthesis
